A KEGG organism pathway
Organism: Macrococcoides canis (Prokaryotes > Bacteria > Bacilli > Macrococcoides)
Projected from a reference pathway through KEGG orthologs, so not all of it need apply to this organism.

Reaction sequence 1:
1) D-Fructose 6-phosphate => D-Glucosamine 6-phosphate. L-Glutamine + D-Fructose 6-phosphate <=> L-Glutamate + D-Glucosamine 6-phosphate (R00768, EC 2.6.1.16). Catalysed by glutamine---fructose-6-phosphate transaminase (isomerizing): glmS (MCCS_05080).
2) D-Glucosamine 6-phosphate <=> alpha-D-Glucosamine 1-phosphate. alpha-D-Glucosamine 1-phosphate <=> D-Glucosamine 6-phosphate (R02060, EC 5.4.2.10). Catalysed by phosphoglucosamine mutase: glmM (MCCS_05020).
3) alpha-D-Glucosamine 1-phosphate => N-Acetyl-alpha-D-glucosamine 1-phosphate. Acetyl-CoA + alpha-D-Glucosamine 1-phosphate <=> CoA + N-Acetyl-alpha-D-glucosamine 1-phosphate (R05332, EC 2.3.1.157). Catalysed by bifunctional UDP-N-acetylglucosamine pyrophosphorylase / glucosamine-1-phosphate N-acetyltransferase: glmU (MCCS_24790).
4) N-Acetyl-alpha-D-glucosamine 1-phosphate => UDP-N-acetyl-alpha-D-glucosamine. UTP + N-Acetyl-alpha-D-glucosamine 1-phosphate <=> Diphosphate + UDP-N-acetyl-alpha-D-glucosamine (R00416, EC 2.7.7.23). Catalysed by bifunctional UDP-N-acetylglucosamine pyrophosphorylase / glucosamine-1-phosphate N-acetyltransferase: glmU.
5) UDP-N-acetyl-alpha-D-glucosamine => UDP-N-acetyl-3-(1-carboxyvinyl)-D-glucosamine. Phosphoenolpyruvate + UDP-N-acetyl-alpha-D-glucosamine <=> UDP-N-acetyl-3-(1-carboxyvinyl)-D-glucosamine + Orthophosphate (R00660, EC 2.5.1.7). Catalysed by UDP-N-acetylglucosamine 1-carboxyvinyltransferase: murAA (MCCS_22680), murA2 (MCCS_22930).
6) UDP-N-acetyl-3-(1-carboxyvinyl)-D-glucosamine => UDP-N-acetylmuramate. UDP-N-acetylmuramate + NAD+ <=> UDP-N-acetyl-3-(1-carboxyvinyl)-D-glucosamine + NADH + H+ (R03191, EC 1.3.1.98). Catalysed by UDP-N-acetylmuramate dehydrogenase: murB (MCCS_06910). Alternatively: UDP-N-acetylmuramate + NADP+ <=> UDP-N-acetyl-3-(1-carboxyvinyl)-D-glucosamine + NADPH + H+ (R03192, EC 1.3.1.98). Catalysed by UDP-N-acetylmuramate dehydrogenase: murB.

Reaction sequence 2:
1) alpha-D-Glucose => alpha-D-Glucose 6-phosphate. ATP + alpha-D-Glucose <=> ADP + alpha-D-Glucose 6-phosphate (R01786, EC 2.7.1.2). Catalysed by glucokinase: glcK (MCCS_14750).
2) alpha-D-Glucose 6-phosphate <=> D-Glucose 1-phosphate. D-Glucose 1-phosphate <=> alpha-D-Glucose 6-phosphate (R00959, EC 5.4.2.2). Catalysed by phosphoglucomutase: pgcA (MCCS_10080).
3) D-Glucose 1-phosphate <=> UDP-glucose. UTP + D-Glucose 1-phosphate <=> Diphosphate + UDP-glucose (R00289, EC 2.7.7.9). Catalysed by UTP--glucose-1-phosphate uridylyltransferase: gtaB (MCCS_08530).

Further reactions:
- D-Fructose 6-phosphate <=> D-Mannose 6-phosphate. D-Mannose 6-phosphate <=> D-Fructose 6-phosphate (R00772, EC 5.3.1.8). Catalysed by mannose-6-phosphate isomerase: yvyI (MCCS_05270).
- UDP-N-acetyl-alpha-D-glucosamine <=> UDP-N-acetyl-D-mannosamine (R00420, EC 5.1.3.14). Catalysed by UDP-N-acetylglucosamine 2-epimerase (non-hydrolysing): mnaA (MCCS_22790).
- N-Acetyl-D-glucosamine => N-Acetyl-D-glucosamine 6-phosphate. Protein N(pi)-phospho-L-histidine + N-Acetyl-D-glucosamine <=> Protein histidine + N-Acetyl-D-glucosamine 6-phosphate (R05199, EC 2.7.1.193). Catalysed by sugar PTS system EIIA component: crr (MCCS_12560).
- Chitobiose => N-Acetyl-D-glucosamine. Chitobiose + H2O <=> 2 N-Acetyl-D-glucosamine (R00022, EC 3.2.1.52). Catalysed by beta-N-acetylhexosaminidase: ybbD (MCCS_16290).
- N-Acetylmuramate => N-Acetylmuramic acid 6-phosphate. N-Acetylmuramate + Protein N(pi)-phospho-L-histidine <=> N-Acetylmuramic acid 6-phosphate + Protein histidine (R08559, EC 2.7.1.192). Catalysed by sugar PTS system EIIA component: crr.
- alpha-D-Glucose 6-phosphate <=> beta-D-Fructose 6-phosphate (R02740, EC 5.3.1.9). Catalysed by glucose-6-phosphate isomerase: pgi (MCCS_08070).
- alpha-D-Glucose 6-phosphate <=> D-Fructose 6-phosphate (R13199, EC 5.3.1.9). Catalysed by glucose-6-phosphate isomerase: pgi.
- D-Glucose 1-phosphate <=> ADP-glucose. ATP + D-Glucose 1-phosphate <=> Diphosphate + ADP-glucose (R00948, EC 2.7.7.27). Catalysed by glucose-1-phosphate adenylyltransferase: glgC (MCCS_10110), glgD (MCCS_10120).
- D-Glucose => alpha-D-Glucose 6-phosphate. Protein N(pi)-phospho-L-histidine + D-Glucose <=> Protein histidine + alpha-D-Glucose 6-phosphate (R02738, EC 2.7.1.199). Catalysed by sugar PTS system EIIA component: crr; glucose PTS system EIICBA or EIICB component: ptsG (MCCS_11880).

Other genes on the map:
- wbpA_2 (MCCS_08960): UDP-N-acetyl-D-glucosamine 6-dehydrogenase [K02472; EC 1.1.1.336]
- wbpA_1 (MCCS_08760): UDP-N-acetyl-D-glucosamine 6-dehydrogenase [K02472; EC 1.1.1.336]

Name of this pathway: Amino sugar and nucleotide sugar metabolism - Macrococcoides canis
KEGG pathway mcak00520
Class: Metabolism > Glycan biosynthesis and metabolism

Modules complete in this genome:
- UDP-Glc biosynthesis, Glc => UDP-Glc (M00549)
- UDP-GlcNAc biosynthesis, prokaryotes, Fru-6P => UDP-GlcNAc (M00909)
- UDP-MurNAc biosynthesis, Fru-6P => UDP-MurNAc (M00995)
